# Protein modification > phosphorylation > protein aspartate phosphatase superfamily > FCP phosphatase families > subcluster J phosphatase

Organism: Phyllostachys edulis
Source: MapMan bin assignment (PLAZA 5.0)

Genes assigned to this bin (4):
- PH02Gene23723
- PH02Gene27834
- PH02Gene48032
- PH02Gene15044

Identifier: 18.4.26.1.8
Parent bin: Protein modification > phosphorylation > protein aspartate phosphatase superfamily > FCP phosphatase families
